Pathway: Monobactam biosynthesis - Gordonia sihwensis
KEGG pathway gsi00261
Organism: Gordonia sihwensis (Prokaryotes > Bacteria > Actinomycetota > Gordonia)
Derived from the reference map by orthology, which does not show that the pathway is active here.
Class: Metabolism > Biosynthesis of other secondary metabolites

Monobactams are beta-lactam antibiotics containing a monocyclic beta-lactam nucleus, which is structurally different from penicillin and cephalosporin core structures with another fused ring. This diagram shows biosynthesis of nocardicin A, a naturally occurring monobactam, via the pentapeptide formed by condensation of L-4-hydroxyphenylglycine (L-pHPG), L-arginine and L-serine. Other naturally occurring monobactams are also shown but the biosynthetic pathway is not yet fully characterized. Sulfazecin and other 3-aminomonobactamic acid derivatives are derived from serine or threonine, and tabtoxinine-beta-lactam is a phytotoxin. Aztreonam, a synthetic monobactam originally isolated as SQ 26,180 from Chromobacterium violaceum, is the first clinically used monobactam.

## Reactions
  L-4-Hydroxyphenylglycine + L-Arginine + L-Serine => Nocardicin G. 5 ATP + 3 L-4-Hydroxyphenylglycine + L-Arginine + L-Serine + H2O <=> 5 AMP + 5 Diphosphate + Nocardicin G + L-4-Hydroxyphenylglycyl-L-arginine (R10880). Catalysed by MbtH protein: P5P27_15120.
  L-Aspartate => 4-Phospho-L-aspartate. ATP + L-Aspartate <=> ADP + 4-Phospho-L-aspartate (R00480, EC 2.7.2.4). Catalysed by aspartate kinase: P5P27_17905.
  Sulfate => Adenylyl sulfate. ATP + Sulfate <=> Diphosphate + Adenylyl sulfate (R00529, EC 2.7.7.4). Catalysed by bifunctional enzyme CysN/CysC: cysC (P5P27_15695); sulfate adenylyltransferase subunit 1: P5P27_13075; sulfate adenylyltransferase subunit 2: cysD (P5P27_13070), cysD (P5P27_15700).
  Pyruvate + L-Aspartate 4-semialdehyde => (2S,4S)-4-Hydroxy-2,3,4,5-tetrahydrodipicolinate. L-Aspartate 4-semialdehyde + Pyruvate <=> (2S,4S)-4-Hydroxy-2,3,4,5-tetrahydrodipicolinate + H2O (R10147, EC 4.3.3.7). Catalysed by 4-hydroxy-tetrahydrodipicolinate synthase: dapA (P5P27_03765), dapA (P5P27_07970).
  (2S,4S)-4-Hydroxy-2,3,4,5-tetrahydrodipicolinate => 2,3,4,5-Tetrahydrodipicolinate. 2,3,4,5-Tetrahydrodipicolinate + NAD+ + H2O <=> (2S,4S)-4-Hydroxy-2,3,4,5-tetrahydrodipicolinate + NADH + H+ (R04198, EC 1.17.1.8). Catalysed by 4-hydroxy-tetrahydrodipicolinate reductase: dapB (P5P27_07895).
  (2S,4S)-4-Hydroxy-2,3,4,5-tetrahydrodipicolinate => 2,3,4,5-Tetrahydrodipicolinate. 2,3,4,5-Tetrahydrodipicolinate + NADP+ + H2O <=> (2S,4S)-4-Hydroxy-2,3,4,5-tetrahydrodipicolinate + NADPH + H+ (R04199, EC 1.17.1.8). Catalysed by 4-hydroxy-tetrahydrodipicolinate reductase: dapB.

## Other genes on the map
  P5P27_17900: aspartate-semialdehyde dehydrogenase [K00133; EC 1.2.1.11]
